# Ascorbate and aldarate metabolism - Streptomyces cyaneofuscatus
KEGG pathway scye00053
Organism: Streptomyces cyaneofuscatus (Prokaryotes > Bacteria > Actinomycetota > Streptomyces)
Projected from a reference pathway through KEGG orthologs, so not all of it need apply to this organism.
Class: Metabolism > Carbohydrate metabolism

Reactions
  UDP-glucose => UDP-glucuronate. UDP-glucose + H2O + 2 NAD+ <=> UDP-glucuronate + 2 NADH + 2 H+ (R00286, EC 1.1.1.22). Catalysed by UDPglucose 6-dehydrogenase: R2B67_18605, R2B67_22495.
  D-Glucuronolactone <=> D-Glucarate. D-Glucuronolactone + NAD+ + 2 H2O <=> D-Glucarate + NADH + H+ (R02957, EC 1.2.1.3). Catalysed by aldehyde dehydrogenase (NAD+): R2B67_12420, R2B67_20125, R2B67_20765, R2B67_26860, R2B67_30080, R2B67_31365.
  D-Glucarate <=> 5-Dehydro-4-deoxy-D-glucarate. D-Glucarate <=> 5-Dehydro-4-deoxy-D-glucarate + H2O (R02752, EC 4.2.1.40). Catalysed by glucarate dehydratase: R2B67_30210.
  2,5-Dioxopentanoate <=> 2-Oxoglutarate. 2,5-Dioxopentanoate + NADP+ + H2O <=> 2-Oxoglutarate + NADPH + H+ (R00264, EC 1.2.1.3). Catalysed by aldehyde dehydrogenase (NAD+): R2B67_12420, R2B67_20125, R2B67_20765, R2B67_26860, R2B67_30080, R2B67_31365.
  D-Glucarate <=> 2-Dehydro-3-deoxy-D-glucarate. D-Glucarate <=> 2-Dehydro-3-deoxy-D-glucarate + H2O (R08056, EC 4.2.1.40). Catalysed by glucarate dehydratase: R2B67_30210.
  D-Galacturonate => D-Galactaro-1,5-lactone. D-Galacturonate + NAD+ <=> D-Galactaro-1,5-lactone + NADH + H+ (R10841, EC 1.1.1.203). Catalysed by uronate dehydrogenase: R2B67_20930.
